Myo-inositol degradation into D-glucuronate in Oreocharis arfaki

Class: Polyol metabolism. Proteins placed by automatic annotation (unreviewed entries).

Sub-pathway: D-glucuronate from myo-inositol
Step 1 of 1: inositol oxygenase (EC 1.13.99.1). Genes: Miox (OREARF_R04183, A0A7K6KRR8)
  myo-inositol + O2 = D-glucuronate + H2O + H(+) [RHEA:23696]
